EMBL GEMs Sulfurihydrogenibium yellowstonense SS 5: Lipopolysaccharide Biosynthesis / Recycling
Organism: Sulfurihydrogenibium yellowstonense SS 5
32 reactions and 17 genes.
The model file names no subsystems; reactions are grouped by the subsystem or pathway that their identifiers have in BiGG, VMH, KEGG or MetaCyc, so a group may be only a fragment of its pathway.

1. 3-deoxy -D-manno-octulosonic -acid 8-phosphate synthase (KDOPS), EC 2.5.1.55
   D-Arabinose 5-phosphate + H2O + Phosphoenolpyruvate -> 3-Deoxy-D-manno-octulosonate 8-phosphate + Phosphate  (cytosol)
   Genes: WP_007546229.1

2. 3-deoxy-manno-octulosonate-8-phosphatase (KDOPP), EC 3.1.3.45
   H2O + 3-Deoxy-D-manno-octulosonate 8-phosphate -> 3-Deoxy-D-manno-2-octulosonate + Phosphate  (cytosol)

3. Sedoheptulose 7-phosphate isomerase (S7PI), EC 5.3.1.28
   Sedoheptulose 7-phosphate -> D-Glycero-D-manno-heptose 7-phosphate  (cytosol)

4. D-glycero-D-manno-heptose 7-phosphate kinase (GMHEPK)
   ATP + D-Glycero-D-manno-heptose 7-phosphate -> ADP + D-Glycero-D-manno-heptose 1,7-bisphosphate + H+  (cytosol)
   Genes: WP_007545392.1 or WP_007545971.1 or WP_007547391.1

5. D-glycero-D-manno-heptose 1,7-bisphosphate phosphatase (GMHEPPA)
   D-Glycero-D-manno-heptose 1,7-bisphosphate + H2O -> D-Glycero-D-manno-heptose 1-phosphate + Phosphate  (cytosol)

6. D-glycero-D-manno-hepose 1-phosphate adenyltransferase (GMHEPAT), EC 2.7.7.70
   ATP + D-Glycero-D-manno-heptose 1-phosphate + H+ -> ADP-D-glycero-D-manno-heptose + Diphosphate  (cytosol)
   Genes: WP_007545392.1 or WP_007545971.1 or WP_007547391.1

7. ADP-D-glycero-D-manno-heptose epimerase (AGMHE), EC 5.1.3.20
   ADP-D-glycero-D-manno-heptose -> ADP-L-glycero-D-manno-heptose  (cytosol)
   Genes: WP_007547595.1

8. Heptosyltransferase I (LPS core synthesis) (HEPT1), EC 2.4
   ADP-L-glycero-D-manno-heptose + KDO(2)-lipid (A) -> ADP + H+ + Heptosyl-kdo2-lipidA  (cytosol)

9. Heptosyltransferase II (LPS core synthesis) (HEPT2), EC 2
   ADP-L-glycero-D-manno-heptose + Heptosyl-kdo2-lipidA -> ADP + H+ + Heptosyl-heptosyl-kdo2-lipidA  (cytosol)
   Genes: WP_007545644.1 or WP_007547091.1

10. Glucosyltransferase (LPS core synthesis) (glucosyl-(1->4Hep1)-heptosyl-(1->3)-heptosyl-(1->5)-kdo2-lipidA) (GLCTR4)
   Heptosyl-heptosyl-kdo2-lipidA + UDPglucose -> H+ + UDP + Glucosyl-heptosyl-heptosyl-kdo2-lipidA  (cytosol)

11. Heptosyltransferase (LPS core synthesis) (heptosyl-(1->3Hep2)-glucosyl-(1->4Hep1)-heptosyl-(1->3)-heptosyl-(1->5)-kdo2-lipidA) (HEPT5)
   ADP-L-glycero-D-manno-heptose + Glucosyl-heptosyl-heptosyl-kdo2-lipidA -> ADP + H+ + Heptosyl-glucosyl-heptosyl-heptosyl-kdo2-lipidA  (cytosol)

12. Geobacter metallireucens modelified lipid A transport via ABC system (periplasm) (GM1LIPAabcpp)
   ATP [cytosol] + H2O [cytosol] + Heptosyl-glucosyl-heptosyl-heptosyl-kdo2-lipidA [cytosol] -> ADP [cytosol] + H+ [cytosol] + Phosphate [cytosol] + Heptosyl-glucosyl-heptosyl-heptosyl-kdo2-lipidA [periplasm]
   Genes: WP_043989060.1

13. 4-amino-4-deoxy-L-arabinotransferase (LPS lipid A modification, periplasmic face of membrane)) (LA4NTGM1pp)
   Undecaprenyl phosphate-4-amino-4-deoxy-L-arabinose + Heptosyl-glucosyl-heptosyl-heptosyl-kdo2-lipidA -> Undecaprenyl phosphate + 4-Amino-4-deoxy-L-arabinose modified core oligosaccharide lipid A (G. metallireducens, variant 1)  (periplasm)
   Genes: WP_007547957.1

14. G. metallireducens core lipid A transport via ABC system (periplasm to extracellular) (GM1LIPAabctex)
   ATP [cytosol] + H2O [cytosol] + 4-Amino-4-deoxy-L-arabinose modified core oligosaccharide lipid A (G. metallireducens, variant 1) [periplasm] -> ADP [cytosol] + H+ [cytosol] + Phosphate [cytosol] + 4-Amino-4-deoxy-L-arabinose modified core oligosaccharide lipid A (G. metallireducens, variant 1) [extracellular space]

15. Undecaprenyl phosphate transport (cytoplasm to periplasm) (UDCPPtppi)
   Undecaprenyl phosphate [periplasm] -> Undecaprenyl phosphate [cytosol]

16. UDP-N-acetylglucosamine acyltransferase (UAGAAT), EC 2.3.1.129
   (R)-3-Hydroxytetradecanoyl-[acyl-carrier protein] + UDP-N-acetyl-D-glucosamine <-> Acyl carrier protein + UDP-3-O-(3-hydroxytetradecanoyl)-N-acetylglucosamine  (cytosol)
   Genes: WP_007545648.1 or (WP_007545510.1 and WP_007545648.1)

17. UDP-3-O-acetylglucosamine deacetylase (UHGADA), EC 3.5.1.108
   H2O + UDP-3-O-(3-hydroxytetradecanoyl)-N-acetylglucosamine -> Acetate + UDP-3-O-(3-hydroxytetradecanoyl)-D-glucosamine  (cytosol)

18. UDP-3-O-(3-hydroxymyristoyl)glucosamine acyltransferase (U23GAAT), EC 2.3.1.191
   (R)-3-Hydroxytetradecanoyl-[acyl-carrier protein] + UDP-3-O-(3-hydroxytetradecanoyl)-D-glucosamine -> Acyl carrier protein + H+ + UDP-2,3-bis(3-hydroxytetradecanoyl)glucosamine  (cytosol)
   Genes: WP_083790686.1

19. Lipid A disaccaride synthase (LPADSS), EC 2.4.1.182
   2,3-Bis(3-hydroxytetradecanoyl)-beta-D-glucosaminyl 1-phosphate + UDP-2,3-bis(3-hydroxytetradecanoyl)glucosamine -> H+ + Lipid A Disaccharide + UDP  (cytosol)
   Genes: WP_007546585.1

20. Tetraacyldisaccharide 4'kinase (TDSK), EC 2.7.1.130
   ATP + Lipid A Disaccharide -> ADP + H+ + 2,3,2'3'-Tetrakis(beta-hydroxymyristoyl)-D-glucosaminyl-1,6-beta-D-glucosamine 1,4'-bisphosphate  (cytosol)
   Genes: WP_007547533.1

21. 3-deoxy-D-manno-octulosonic acid transferase (MOAT), EC 2.4.99.12
   CMP-3-deoxy-D-manno-octulosonate + 2,3,2'3'-Tetrakis(beta-hydroxymyristoyl)-D-glucosaminyl-1,6-beta-D-glucosamine 1,4'-bisphosphate -> CMP + H+ + KDO-lipid IV(A)  (cytosol)

22. 3-deoxy-D-manno-octulosonic acid transferase (MOAT2), EC 2.4.99.13
   CMP-3-deoxy-D-manno-octulosonate + KDO-lipid IV(A) -> CMP + H+ + KDO(2)-lipid IV(A)  (cytosol)

23. Endotoxin Synthesis (lauroyl transferase) (EDTXS1), EC 2.3.1.241
   Dodecanoyl-ACP (n-C12:0ACP) + KDO(2)-lipid IV(A) -> Acyl carrier protein + KDO(2)-lipid IV(A) with laurate  (cytosol)
   Genes: WP_007547586.1

24. Endotoxin Synthesis (myristoyl transferase) (EDTXS2), EC 2.3.1.243
   KDO(2)-lipid IV(A) with laurate + Myristoyl-ACP (n-C14:0ACP) -> Acyl carrier protein + KDO(2)-lipid (A)  (cytosol)

25. Endotoxin Synthesis (palmitoleoyl ACP) (EDTXS3)
   Cis-hexadec-9-enoyl-[acyl-carrier protein] (n-C16:1) + KDO(2)-lipid IV(A) -> Acyl carrier protein + KDO(2)-lipid IV(A) with palmitoleoyl  (cytosol)

26. Endotoxin Synthesis (myristoyl transferase) (EDTXS4)
   KDO(2)-lipid IV(A) with palmitoleoyl + Myristoyl-ACP (n-C14:0ACP) -> Acyl carrier protein + Cold adapted KDO(2)-lipid (A)  (cytosol)

27. Lipid (cold) A transport via ABC system (periplasm) (LIPACabcpp)
   ATP [cytosol] + H2O [cytosol] + Cold adapted KDO(2)-lipid (A) [cytosol] -> ADP [cytosol] + H+ [cytosol] + Phosphate [cytosol] + Cold adapted KDO(2)-lipid (A) [periplasm]

28. Cold lipid A transport via vector (periplasm to extracellular) (CLIPAtex)
   Cold adapted KDO(2)-lipid (A) [periplasm] -> Cold adapted KDO(2)-lipid (A) [extracellular space]

29. UDP-sugar hydrolase (USHD), EC 3.6.1.54
   H2O + UDP-2,3-bis(3-hydroxytetradecanoyl)glucosamine -> 2 H+ + 2,3-Bis(3-hydroxytetradecanoyl)-beta-D-glucosaminyl 1-phosphate + UMP  (cytosol)

30. UDP-glucuronate C-4'' decarboxylase (UDPGDC), EC 1.1.1.305
   NAD+ + UDP-D-glucuronate -> CO2 + NADH + UDP-4-keto-pyranose  (cytosol)

31. UDP-4''-ketopentose:UDP-4-amino-4-deoxy-L-arabinose aminotransferase (UDPKAAT), EC 2.6.1.87
   L-Glutamate + UDP-4-keto-pyranose <-> 2-Oxoglutarate + Uridine 5''-diphospho-{beta}-4-deoxy-4-amino-L-arabinose  (cytosol)
   Genes: WP_007545803.1 or WP_043989033.1

32. Transport (cytoplasm to periplasm) (ULA4Ntppi)
   Undecaprenyl phosphate-4-amino-4-deoxy-L-arabinose [cytosol] -> Undecaprenyl phosphate-4-amino-4-deoxy-L-arabinose [periplasm]